MapMan bin: Protein biosynthesis > translation initiation > Pre-Initiation Complex (PIC) module > eIF2 Met-tRNA binding factor activity
Species: Utricularia gibba
Database: MapMan bin assignment (PLAZA 5.0)
Identifier: 17.4.1.2
Parent bin: Protein biosynthesis > translation initiation > Pre-Initiation Complex (PIC) module
Child terms with annotated genes: Protein biosynthesis > translation initiation > Pre-Initiation Complex (PIC) module > eIF2 Met-tRNA binding factor activity > eIF2 Met-tRNA binding factor complex (5); Protein biosynthesis > translation initiation > Pre-Initiation Complex (PIC) module > eIF2 Met-tRNA binding factor activity > eIF2-GTP hydrolysis activating factor (eIF5) (2); Protein biosynthesis > translation initiation > Pre-Initiation Complex (PIC) module > eIF2 Met-tRNA binding factor activity > eIF2-GDP recycling complex (eIF2B) (5); Protein biosynthesis > translation initiation > Pre-Initiation Complex (PIC) module > eIF2 Met-tRNA binding factor activity > eIF2-regulatory factor (eIF5C) (2); Protein biosynthesis > translation initiation > Pre-Initiation Complex (PIC) module > eIF2 Met-tRNA binding factor activity > eIF2-alpha kinase (GCN2) (1); Protein biosynthesis > translation initiation > Pre-Initiation Complex (PIC) module > eIF2 Met-tRNA binding factor activity > eIF2-alpha kinase co-activator (ILITHYIA/GCN1) (1); Protein biosynthesis > translation initiation > Pre-Initiation Complex (PIC) module > eIF2 Met-tRNA binding factor activity > eIF2-alpha kinase regulator (GCN20) (1)

Protein biosynthesis > translation initiation > Pre-Initiation Complex (PIC) module > eIF2 Met-tRNA binding factor activity > eIF2 Met-tRNA binding factor complex (5):
- unitig_0.g2146
- unitig_0.g249
- unitig_0.g2591
- unitig_60.g25669
- unitig_747.g21443

Protein biosynthesis > translation initiation > Pre-Initiation Complex (PIC) module > eIF2 Met-tRNA binding factor activity > eIF2-GTP hydrolysis activating factor (eIF5) (2):
- unitig_0.g911
- unitig_61.g26068

Protein biosynthesis > translation initiation > Pre-Initiation Complex (PIC) module > eIF2 Met-tRNA binding factor activity > eIF2-GDP recycling complex (eIF2B) (5):
unitig_0.g309 unitig_578.g16298 unitig_62.g23398 unitig_748.g8566 unitig_899.g15129

Protein biosynthesis > translation initiation > Pre-Initiation Complex (PIC) module > eIF2 Met-tRNA binding factor activity > eIF2-regulatory factor (eIF5C) (2):
unitig_749.g13493 unitig_26.g9578

Protein biosynthesis > translation initiation > Pre-Initiation Complex (PIC) module > eIF2 Met-tRNA binding factor activity > eIF2-alpha kinase (GCN2) (1):
- unitig_747.g21328

Protein biosynthesis > translation initiation > Pre-Initiation Complex (PIC) module > eIF2 Met-tRNA binding factor activity > eIF2-alpha kinase co-activator (ILITHYIA/GCN1) (1):
- unitig_37.g12282

Protein biosynthesis > translation initiation > Pre-Initiation Complex (PIC) module > eIF2 Met-tRNA binding factor activity > eIF2-alpha kinase regulator (GCN20) (1):
- unitig_748.g8249
